Pathway: Other glycan degradation - Labilibaculum antarcticum
KEGG pathway mbas00511
Organism: Labilibaculum antarcticum (Prokaryotes > Bacteria > Bacteroidota > Labilibaculum)
Genes are placed on KEGG's reference pathway by orthology. The organism may not use every step.
Class: Metabolism > Glycan biosynthesis and metabolism

## Genes
ALGA_0066: beta-galactosidase [K01190; EC 3.2.1.23]
ALGA_0085: hypothetical protein [K01190; EC 3.2.1.23]
ALGA_0093: glycoside hydrolase [K01190; EC 3.2.1.23]
ALGA_0306: hypothetical protein [K01190; EC 3.2.1.23]
ALGA_0415: beta-galactosidase [K01190; EC 3.2.1.23]
ALGA_0432: beta-galactosidase [K01190; EC 3.2.1.23]
ALGA_0433: hypothetical protein [K01190; EC 3.2.1.23]
ALGA_0448: beta-galactosidase [K01190; EC 3.2.1.23]
ALGA_0450: beta-galactosidase [K01190; EC 3.2.1.23]
ALGA_0687: beta-galactosidase [K01190; EC 3.2.1.23]
ALGA_0693: beta-galactosidase [K01190; EC 3.2.1.23]
ALGA_0695: hypothetical protein [K01190; EC 3.2.1.23]
ALGA_0697: beta-galactosidase [K01190; EC 3.2.1.23]
ALGA_0699: hypothetical protein [K01190; EC 3.2.1.23]
ALGA_0920: hypothetical protein [K01190; EC 3.2.1.23]
ALGA_0929: beta-galactosidase [K01190; EC 3.2.1.23]
ALGA_2074: beta-galactosidase [K01190; EC 3.2.1.23]
ALGA_2226: glycoside hydrolase family 2 [K01190; EC 3.2.1.23]
ALGA_2428: glycoside hydrolase family 2 [K01190; EC 3.2.1.23]
ALGA_2775: glycoside hydrolase family 2 [K01190; EC 3.2.1.23]
ALGA_2816: glycoside hydrolase family 2 [K01190; EC 3.2.1.23]
ALGA_2873: glycoside hydrolase family 2 [K01190; EC 3.2.1.23]
ALGA_3445: glycoside hydrolase family 2 [K01190; EC 3.2.1.23]
ALGA_4106: beta-galactosidase [K01190; EC 3.2.1.23]
ALGA_4182: glycoside hydrolase family 2 [K01190; EC 3.2.1.23]
ALGA_0557: beta-galactosidase/beta-glucuronidase [K01192; EC 3.2.1.25]
ALGA_2498: hypothetical protein [K01201; EC 3.2.1.45]
ALGA_2732: glycosyl hydrolase [K01201; EC 3.2.1.45]
ALGA_3446: hypothetical protein [K01201; EC 3.2.1.45]
ALGA_4294: glycosyl hydrolase [K01201; EC 3.2.1.45]
ALGA_4300: glycosyl hydrolase family 30 [K01201; EC 3.2.1.45]
ALGA_0061: alpha-L-fucosidase [K01206; EC 3.2.1.51]
ALGA_0076: alpha-L-fucosidase [K01206; EC 3.2.1.51]
ALGA_0079: alpha-L-fucosidase [K01206; EC 3.2.1.51]
ALGA_0090: alpha-L-fucosidase [K01206; EC 3.2.1.51]
ALGA_2813: alpha-L-fucosidase [K01206; EC 3.2.1.51]
ALGA_2827: alpha-L-fucosidase [K01206; EC 3.2.1.51]
ALGA_3783: alpha-L-fucosidase [K01206; EC 3.2.1.51]
ALGA_0562: beta-N-acetylhexosaminidase [K12373; EC 3.2.1.52]
ALGA_1596: beta-N-acetylhexosaminidase [K12373; EC 3.2.1.52]
ALGA_3336: beta-N-acetylhexosaminidase [K12373; EC 3.2.1.52]
ALGA_4097: hypothetical protein [K15923; EC 3.2.1.51]
